# TNIP2
Organism: Homo sapiens
Evidence: text mining, prediction, high-throughput screens or automatic expansion of pathway diagrams; not curated as such by hand
Identifier: Q8NFZ5
Protein name: TNFAIP3-interacting protein 2

Text-mined or predicted regulation:
1. NFKB1 complex induces transcription of TNIP2 [ExTRI; PMID 21784860]
2. NFKB1+NFKB2 complex induces transcription of TNIP2 [ExTRI; PMID 21784860]
3. NFKB1+REL complex induces transcription of TNIP2 [ExTRI; PMID 21784860]
4. NFKB1+RELA complex induces transcription of TNIP2 [ExTRI; PMID 21784860]
5. NFKB1+RELB complex induces transcription of TNIP2 [ExTRI; PMID 21784860]
6. NFKB2 complex induces transcription of TNIP2 [ExTRI; PMID 21784860]
7. NFKB2+REL complex induces transcription of TNIP2 [ExTRI; PMID 21784860]
8. NFKB2+RELA complex induces transcription of TNIP2 [ExTRI; PMID 21784860]
9. NFKB2+RELB complex induces transcription of TNIP2 [ExTRI; PMID 21784860]
10. REL complex induces transcription of TNIP2 [ExTRI; PMID 21784860]
11. RELA complex induces transcription of TNIP2 [ExTRI; PMID 21784860]
12. RELA+RELB complex induces transcription of TNIP2 [ExTRI; PMID 21784860]
13. RELB complex induces transcription of TNIP2 [ExTRI; PMID 21784860]
14. REL+RELA complex induces transcription of TNIP2 [ExTRI; PMID 21784860]
15. REL+RELB complex induces transcription of TNIP2 [ExTRI; PMID 21784860]
16. Transcription factors without a cited paper, each regulates transcription of TNIP2: BATF [ENCODE-proximal]; CTCF, E2F1, EGR1, ESR1, ETS1, FOXA1, HNF4A, TFAP2C [PAZAR, DoRothEA confidence D]; STAT1 [HOCOMOCO, PAZAR, DoRothEA confidence C]; ZEB1 [ReMap, DoRothEA confidence D]